loj
Organism: Drosophila melanogaster

Ligands in cell-cell communication lists:
Cp15 (Chorion protein S15): listed by FlyPhoneDB2; other; low rank; prediction
Ilp6 (Insulin-like peptide 6): listed by FlyPhoneDB2; other; low rank; prediction